Arginine biosynthesis in Coriobacterium glomerans PW2

Genome GCF_000195315.1 (Actinomycetota); 11 of 12 orthologous groups present.

- ArgA, N-acetylglutamate synthase (COG1246; EC 2.3.1.1): CORGL_RS06905 (WP_013709192.1, 143 aa)
  L-glutamate + acetyl-CoA = N-acetyl-L-glutamate + CoA + H(+)
- ArgJ, Glutamate N-acetyltransferase (ornithine transacetylase) (COG1364; EC 2.3.1.1;EC 2.3.1.35): CORGL_RS07245 (WP_013709254.1, 423 aa)
  L-glutamate + acetyl-CoA = N-acetyl-L-glutamate + CoA + H(+); N(2)-acetyl-L-ornithine + L-glutamate = N-acetyl-L-glutamate + L-ornithine
- ArgB, N-acetylglutamate kinase (COG0548; EC 2.7.2.8): CORGL_RS07240 (WP_013709253.1, 327 aa)
  N-acetyl-L-glutamate + ATP = N-acetyl-L-glutamyl 5-phosphate + ADP
- ArgC, N-acetyl-gamma-glutamylphosphate reductase (COG0002; EC 1.2.1.38): CORGL_RS07250 (WP_013709255.1, 356 aa)
  N-acetyl-L-glutamate 5-semialdehyde + phosphate + NADP(+) = N-acetyl-L-glutamyl 5-phosphate + NADPH + H(+)
- ArgD, Acetylornithine aminotransferase (COG4992; EC 2.6.1.11;EC 2.6.1.17): CORGL_RS07235 (WP_013709252.1, 427 aa)
  N(2)-acetyl-L-ornithine + 2-oxoglutarate = N-acetyl-L-glutamate 5-semialdehyde + L-glutamate; N-succinyl-(2S,6S)-2,6-diaminopimelate + 2-oxoglutarate = (S)-2-succinylamino-6-oxoheptanedioate + L-glutamate
- ArgE, Acetylornithine deacetylase (COG0624; EC 3.5.1.16): CORGL_RS04850 (WP_013708798.1, 377 aa), CORGL_RS06145 (WP_013709047.1, 471 aa), CORGL_RS08400 (WP_013709476.1, 408 aa)
  N(2)-acetyl-L-ornithine + H2O = L-ornithine + acetate
- CarA, Carbamoylphosphate synthase small subunit (COG0505; EC 6.3.5.5): CORGL_RS09040 (WP_156789884.1, 469 aa)
  hydrogencarbonate + L-glutamine + 2 ATP + H2O = carbamoyl phosphate + L-glutamate + 2 ADP + phosphate + 2 H(+)
- CarB, Carbamoylphosphate synthase large subunit (COG0458; EC 6.3.5.5): CORGL_RS09035 (WP_013709605.1, 1107 aa)
  hydrogencarbonate + L-glutamine + 2 ATP + H2O = carbamoyl phosphate + L-glutamate + 2 ADP + phosphate + 2 H(+)
- ArgF, Ornithine carbamoyltransferase (COG0078; EC 2.1.3.3): CORGL_RS03815 (WP_013708606.1, 331 aa), CORGL_RS08140 (WP_013709425.1, 349 aa)
  carbamoyl phosphate + L-ornithine = L-citrulline + phosphate + H(+)
- ArgG, Argininosuccinate synthase (COG0137; EC 6.3.4.5): CORGL_RS06185 (WP_280985036.1, 322 aa)
  L-citrulline + L-aspartate + ATP = 2-(N(omega)-L-arginino)succinate + AMP + diphosphate + H(+)
- ArgH, Argininosuccinate lyase (COG0165; EC 4.3.2.1): CORGL_RS06170 (WP_013709052.1, 475 aa)
  2-(N(omega)-L-arginino)succinate = fumarate + L-arginine
Not found in this genome: ArgD (COG0160)
